Organism: Terasakiispira papahanaumokuakeensis. Proteins placed by automatic annotation (unreviewed entries).

Sub-pathway: UDP from UMP (UMPK route)
Step 1 of 1: UMP kinase (EC 2.7.4.22). Genes: pyrH (BFW38_12555, A0A1E2VBL4)
  UMP + ATP = UDP + ADP [RHEA:24400]

Sub-pathway: CTP from UDP
Step 2 of 2: CTP synthase (glutamine hydrolyzing) (EC 6.3.4.2). Genes: pyrG (BFW38_12655, A0A1E2VBB2)
  UTP + L-glutamine + ATP + H2O = CTP + L-glutamate + ADP + phosphate + 2 H(+) [RHEA:26426]
  UTP + NH4(+) + ATP = CTP + ADP + phosphate + 2 H(+) [RHEA:16597]
  L-glutamine + H2O = L-glutamate + NH4(+) [RHEA:15889]

Pathway: CTP biosynthesis via de novo pathway (pyrimidine metabolism) in Terasakiispira papahanaumokuakeensis.
